A KEGG organism pathway
Organism: Bacillus methanolicus (Prokaryotes > Bacteria > Bacilli > Bacillus)
Genes are placed on KEGG's reference pathway by orthology. The organism may not use every step.

Reaction sequence 1:
1. Acetyl-CoA + Oxaloacetate <=> Citrate. Citrate + CoA <=> Acetyl-CoA + H2O + Oxaloacetate (R00351, EC 2.3.3.5). Catalysed by 2-methylcitrate synthase: citY (BMMGA3_13060).
2. Citrate <=> Isocitrate. Citrate <=> cis-Aconitate + H2O (R01325, EC 4.2.1.3). Catalysed by aconitate hydratase A / 2-methylisocitrate dehydratase: acnA (BMMGA3_07255). Then: Isocitrate <=> cis-Aconitate + H2O (R01900, EC 4.2.1.3). Catalysed by aconitate hydratase A / 2-methylisocitrate dehydratase: acnA. Alternatively: Citrate <=> Isocitrate (R01324, EC 4.2.1.3). Catalysed by aconitate hydratase A / 2-methylisocitrate dehydratase: acnA.
3. Isocitrate => 2-Oxoglutarate. Isocitrate + NADP+ <=> Oxalosuccinate + NADPH + H+ (R01899, EC 1.1.1.42). Catalysed by isocitrate dehydrogenase: icd (BMMGA3_13055). Then: Oxalosuccinate <=> 2-Oxoglutarate + CO2 (R00268, EC 1.1.1.42). Catalysed by isocitrate dehydrogenase: icd. Alternatively: Isocitrate + NADP+ <=> 2-Oxoglutarate + CO2 + NADPH + H+ (R00267, EC 1.1.1.42). Catalysed by isocitrate dehydrogenase: icd.
4. 2-Oxoglutarate + Enzyme N6-(lipoyl)lysine => [Dihydrolipoyllysine-residue succinyltransferase] S-succinyldihydrolipoyllysine. 2-Oxoglutarate + Thiamin diphosphate <=> 3-Carboxy-1-hydroxypropyl-ThPP + CO2 (R00621, EC 1.2.4.2). Catalysed by 2-oxoglutarate dehydrogenase E1 component: odhA (BMMGA3_08460). Then: 3-Carboxy-1-hydroxypropyl-ThPP + Enzyme N6-(lipoyl)lysine <=> [Dihydrolipoyllysine-residue succinyltransferase] S-succinyldihydrolipoyllysine + Thiamin diphosphate (R03316, EC 1.2.4.2). Catalysed by 2-oxoglutarate dehydrogenase E1 component: odhA. Alternatively: 2-Oxoglutarate + Enzyme N6-(lipoyl)lysine <=> [Dihydrolipoyllysine-residue succinyltransferase] S-succinyldihydrolipoyllysine + CO2 (R01700, EC 1.2.4.2). Catalysed by 2-oxoglutarate dehydrogenase E1 component: odhA.
5. [Dihydrolipoyllysine-residue succinyltransferase] S-succinyldihydrolipoyllysine <=> Succinyl-CoA + Enzyme N6-(dihydrolipoyl)lysine. Succinyl-CoA + Enzyme N6-(dihydrolipoyl)lysine <=> CoA + [Dihydrolipoyllysine-residue succinyltransferase] S-succinyldihydrolipoyllysine (R02570, EC 2.3.1.61). Catalysed by 2-oxoglutarate dehydrogenase E2 component (dihydrolipoamide succinyltransferase): odhB (BMMGA3_08455).
6. Enzyme N6-(dihydrolipoyl)lysine <=> Enzyme N6-(lipoyl)lysine. Enzyme N6-(dihydrolipoyl)lysine + NAD+ <=> Enzyme N6-(lipoyl)lysine + NADH + H+ (R07618, EC 1.8.1.4). Catalysed by dihydrolipoyl dehydrogenase: pdhD (BMMGA3_05310), bfmBC (BMMGA3_11330).
- Alternative to steps 4-5: 2-Oxoglutarate <=> Succinyl-CoA. 2 Reduced ferredoxin + Succinyl-CoA + CO2 + 2 H+ <=> 2 Oxidized ferredoxin + 2-Oxoglutarate + CoA (R01197, EC 1.2.7.11, 1.2.7.3). Catalysed by 2-oxoglutarate/2-oxoacid ferredoxin oxidoreductase subunit alpha: korA (BMMGA3_06510); 2-oxoglutarate/2-oxoacid ferredoxin oxidoreductase subunit beta: korB (BMMGA3_06515).
7. Succinyl-CoA <=> Succinate. ATP + Succinate + CoA <=> ADP + Orthophosphate + Succinyl-CoA (R00405, EC 6.2.1.5). Catalysed by succinyl-CoA synthetase alpha subunit: sucD (BMMGA3_06060); succinyl-CoA synthetase beta subunit: sucC (BMMGA3_06055).
8. Succinate <=> Fumarate. Quinone + Succinate <=> Hydroquinone + Fumarate (R02164, EC 1.3.5.1). Catalysed by succinate dehydrogenase flavoprotein subunit: sdhA (BMMGA3_12830); succinate dehydrogenase iron-sulfur subunit: sdhB (BMMGA3_12825); succinate dehydrogenase cytochrome b subunit: sdhC (BMMGA3_12835).
9. Fumarate <=> (S)-Malate. (S)-Malate <=> Fumarate + H2O (R01082, EC 4.2.1.2). Catalysed by fumarate hydratase, class I: fumA (BMMGA3_03305); fumarate hydratase, class II: fumC (BMMGA3_03935).
10. (S)-Malate => Oxaloacetate. (S)-Malate + NAD+ <=> Oxaloacetate + NADH + H+ (R00342, EC 1.1.1.37). Catalysed by malate dehydrogenase: citH (BMMGA3_13050). Alternatively: (S)-Malate + Quinone <=> Oxaloacetate + Hydroquinone (R00361, EC 1.1.5.4). Catalysed by malate dehydrogenase (quinone): mqo (BMMGA3_01925).

Reaction sequence 2:
1. Pyruvate + Thiamin diphosphate => 2-(alpha-Hydroxyethyl)thiamine diphosphate. Pyruvate + Thiamin diphosphate <=> 2-(alpha-Hydroxyethyl)thiamine diphosphate + CO2 (R00014, EC 1.2.4.1). Catalysed by pyruvate dehydrogenase E1 component subunit alpha: pdhA (BMMGA3_05295); pyruvate dehydrogenase E1 component subunit beta: pdhB (BMMGA3_05300).
2. 2-(alpha-Hydroxyethyl)thiamine diphosphate + Enzyme N6-(lipoyl)lysine <=> [Dihydrolipoyllysine-residue acetyltransferase] S-acetyldihydrolipoyllysine + Thiamin diphosphate (R03270, EC 1.2.4.1). Catalysed by pyruvate dehydrogenase E1 component subunit alpha: pdhA; pyruvate dehydrogenase E1 component subunit beta: pdhB.
3. [Dihydrolipoyllysine-residue acetyltransferase] S-acetyldihydrolipoyllysine <=> Acetyl-CoA + Enzyme N6-(dihydrolipoyl)lysine. Acetyl-CoA + Enzyme N6-(dihydrolipoyl)lysine <=> CoA + [Dihydrolipoyllysine-residue acetyltransferase] S-acetyldihydrolipoyllysine (R02569, EC 2.3.1.12). Catalysed by pyruvate dehydrogenase E2 component (dihydrolipoyllysine-residue acetyltransferase): pdhC (BMMGA3_05305).
- Alternative to steps 1-3: Pyruvate => Acetyl-CoA. Pyruvate + CoA + NAD+ <=> Acetyl-CoA + CO2 + NADH + H+ (R00209, EC 1.2.1.104). Catalysed by pyruvate dehydrogenase E1 component subunit alpha: pdhA; pyruvate dehydrogenase E1 component subunit beta: pdhB; dihydrolipoyl dehydrogenase: pdhD, bfmBC; pyruvate dehydrogenase E2 component (dihydrolipoyllysine-residue acetyltransferase): pdhC. Alternatively: 2 Reduced ferredoxin + Acetyl-CoA + CO2 + 2 H+ <=> 2 Oxidized ferredoxin + Pyruvate + CoA (R01196, EC 1.2.7.11). Catalysed by 2-oxoglutarate/2-oxoacid ferredoxin oxidoreductase subunit alpha: korA; 2-oxoglutarate/2-oxoacid ferredoxin oxidoreductase subunit beta: korB.
4. Enzyme N6-(dihydrolipoyl)lysine <=> Enzyme N6-(lipoyl)lysine. Reaction R07618 (pdhD, bfmBC), as in step 6 of reaction sequence 1.

Further reactions:
- Oxaloacetate => Phosphoenolpyruvate. ATP + Oxaloacetate <=> ADP + Phosphoenolpyruvate + CO2 (R00341, EC 4.1.1.49). Catalysed by phosphoenolpyruvate carboxykinase (ATP): pckA (BMMGA3_13575).
- Pyruvate => Oxaloacetate. ATP + Pyruvate + HCO3- <=> ADP + Orthophosphate + Oxaloacetate (R00344, EC 6.4.1.1). Catalysed by pyruvate carboxylase: pyc (BMMGA3_05430).

Name of this pathway: Citrate cycle (TCA cycle) - Bacillus methanolicus
KEGG pathway bmet00020
Class: Metabolism > Carbohydrate metabolism

The citrate cycle (TCA cycle, Krebs cycle) is an important aerobic pathway for the final steps of the oxidation of carbohydrates and fatty acids. The cycle starts with acetyl-CoA, the activated form of acetate, derived from glycolysis and pyruvate oxidation for carbohydrates and from beta oxidation of fatty acids. The two-carbon acetyl group in acetyl-CoA is transferred to the four-carbon compound of oxaloacetate to form the six-carbon compound of citrate. In a series of reactions two carbons in citrate are oxidized to CO2 and the reaction pathway supplies NADH for use in the oxidative phosphorylation and other metabolic processes. The pathway also supplies important precursor metabolites including 2-oxoglutarate. At the end of the cycle the remaining four-carbon part is transformed back to oxaloacetate. According to the genome sequence data, many organisms seem to lack genes for the full cycle, but contain genes for specific segments.

Modules complete in this genome:
- Citrate cycle, first carbon oxidation, oxaloacetate => 2-oxoglutarate (M00010)
- Citrate cycle, second carbon oxidation, 2-oxoglutarate => oxaloacetate (M00011)
- Gluconeogenesis, oxaloacetate => fructose-6P (M00003)
- Citrate cycle (TCA cycle, Krebs cycle) (M00009)
- Pyruvate oxidation, pyruvate => acetyl-CoA (M00307)
